Organism: Dokdonella koreensis DS-123. Proteins placed by automatic annotation (unreviewed entries).

Sub-pathway: L-leucine from 3-methyl-2-oxobutanoate
Step 1 of 4: 2-isopropylmalate synthase (EC 2.3.3.13). Genes: leuA (I596_125, A0A167G519)
  3-methyl-2-oxobutanoate + acetyl-CoA + H2O = (2S)-2-isopropylmalate + CoA + H(+) [RHEA:21524]
Step 2 of 4: 3-isopropylmalate dehydratase (EC 4.2.1.33). Genes: leuC (I596_2202, A0A160DV61), leuD (I596_2201, A0A160DWF3), leuD (I596_122, A0A167G4Y1), leuC (I596_123, A0A167G504)
  (2R,3S)-3-isopropylmalate = (2S)-2-isopropylmalate [RHEA:32287]
Step 3 of 4: 3-isopropylmalate dehydrogenase (EC 1.1.1.85). Genes: leuB (I596_121, A0A167G4W3)
  (2R,3S)-3-isopropylmalate + NAD(+) = 4-methyl-2-oxopentanoate + CO2 + NADH [RHEA:32271]
Step 4 of 4: branched-chain-amino-acid transaminase (EC 2.6.1.42). Genes: ilvE (I596_124, A0A167G512)
  L-leucine + 2-oxoglutarate = 4-methyl-2-oxopentanoate + L-glutamate [RHEA:18321]
  L-valine + 2-oxoglutarate = 3-methyl-2-oxobutanoate + L-glutamate [RHEA:24813]
  L-isoleucine + 2-oxoglutarate = (S)-3-methyl-2-oxopentanoate + L-glutamate [RHEA:24801]
Step 4 of 4: branched-chain-amino-acid transaminase (EC 2.6.1.42). Genes: ilvE (I596_944, A0A160DSC5)
  L-isoleucine + 2-oxoglutarate = (S)-3-methyl-2-oxopentanoate + L-glutamate [RHEA:24801]
  L-valine + 2-oxoglutarate = 3-methyl-2-oxobutanoate + L-glutamate [RHEA:24813]
  L-leucine + 2-oxoglutarate = 4-methyl-2-oxopentanoate + L-glutamate [RHEA:18321]

Pathway: L-leucine biosynthesis (amino-acid biosynthesis) in Dokdonella koreensis DS-123.
